MAPK signaling pathway - yeast - Bipolaris oryzae
KEGG pathway bor04011
Organism: Bipolaris oryzae (Eukaryotes > Fungi > Ascomycetes > Dothideomycetes)
Derived from the reference map by orthology, which does not show that the pathway is active here.
Class: Environmental Information Processing > Signal transduction

The S. cerevisiae genome encodes multiple MAP kinase orthologs. One (Fus3) mediates cellular response to peptide pheromones. Another (Kss1) permits adjustment to nutrient limiting conditions. A third (Hog1) is necessary for survival under hyperosmotic conditions. A fourth (Slt2/Mpk1) is required for repair of injuries to the cell wall. As in mammalian cells, these pathways consist of a conserved module in which three kinases phosphorylate each other in sequence. The MAPK is phosphorylated by the MAPK/ERK kinase (MAPKK/MEK), which is itself phosphorylated by a MEK kinase (MAPKKK/MEKK).

Interactions and regulation (reference wiring, genes placed by orthology):
* COCMIDRAFT_104777 [MFAL] activates COCMIDRAFT_95084 [STE2].
* COCMIDRAFT_25198 [CSNK1] inhibits COCMIDRAFT_95084 [STE2] and COCMIDRAFT_38029 [STE3]/COCMIDRAFT_6543 [STE3] by phosphorylation.
* COCMIDRAFT_35563 [NEDD4] inhibits COCMIDRAFT_95084 [STE2] and COCMIDRAFT_38029 [STE3]/COCMIDRAFT_6543 [STE3] by ubiquitination.
* COCMIDRAFT_9101 [RGA1_2] inhibits COCMIDRAFT_34373 [CDC42].
* COCMIDRAFT_34373 [CDC42] activates the complex of COCMIDRAFT_99165 [PAK1] + COCMIDRAFT_39346 [CLA4] and COCMIDRAFT_86004 [BNI1].
* COCMIDRAFT_37850 [BEM1] binds COCMIDRAFT_34373 [CDC42], the complex of COCMIDRAFT_99165 [PAK1] + COCMIDRAFT_39346 [CLA4] and COCMIDRAFT_109154 [CDC24].
* COCMIDRAFT_109154 [CDC24] activates COCMIDRAFT_34373 [CDC42].
* COCMIDRAFT_99165 [PAK1] activates COCMIDRAFT_7335 [STE11] by phosphorylation.
* COCMIDRAFT_7335 [STE11] activates COCMIDRAFT_100322 [STE7] by phosphorylation.
* COCMIDRAFT_100322 [STE7] activates COCMIDRAFT_79434 [ERK] by phosphorylation.
* COCMIDRAFT_79434 [ERK] activates COCMIDRAFT_86004 [BNI1] and COCMIDRAFT_90696 [STE12] by phosphorylation.
* COCMIDRAFT_90696 [STE12] binds COCMIDRAFT_35783 [MCM1].
* COCMIDRAFT_22471 [STE50] binds COCMIDRAFT_7335 [STE11].
* COCMIDRAFT_82398 [PTP2_3] inhibits COCMIDRAFT_79434 [ERK] by dephosphorylation.
* COCMIDRAFT_28076 [MSG5] inhibits COCMIDRAFT_79434 [ERK] by dephosphorylation.
* The complex of COCMIDRAFT_89020 [GNG] + COCMIDRAFT_27000 [GNB1] activates the complex of COCMIDRAFT_99165 [PAK1] + COCMIDRAFT_39346 [CLA4].
* COCMIDRAFT_23783 [WSC]/COCMIDRAFT_41420 [WSC] activates COCMIDRAFT_88060 [ROM1_2].
* COCMIDRAFT_88060 [ROM1_2] activates COCMIDRAFT_26813 [RHOA]/COCMIDRAFT_27915 [RHOA].
* COCMIDRAFT_26813 [RHOA]/COCMIDRAFT_27915 [RHOA] activates COCMIDRAFT_86004 [BNI1].
* COCMIDRAFT_26982 [SAC7] inhibits COCMIDRAFT_26813 [RHOA]/COCMIDRAFT_27915 [RHOA].
* COCMIDRAFT_27992 [RLM1] induces expression of COCMIDRAFT_87462 [1,3-beta-glucan synthase].
* COCMIDRAFT_85045 [PAF1] induces expression of COCMIDRAFT_87462 [1,3-beta-glucan synthase].
* COCMIDRAFT_8533 [SWI6] induces expression of COCMIDRAFT_87462 [1,3-beta-glucan synthase].
* COCMIDRAFT_23902 [SHO1] activates COCMIDRAFT_34373 [CDC42].
* COCMIDRAFT_23902 [SHO1] binds COCMIDRAFT_7335 [STE11], COCMIDRAFT_22471 [STE50] and COCMIDRAFT_95000 [PBS2].
* COCMIDRAFT_34373 [CDC42] activates the complex of COCMIDRAFT_39346 [CLA4] + COCMIDRAFT_99165 [PAK1].
* COCMIDRAFT_34373 [CDC42] binds COCMIDRAFT_22471 [STE50].
* The complex of COCMIDRAFT_39346 [CLA4] + COCMIDRAFT_99165 [PAK1] activates COCMIDRAFT_7335 [STE11] by phosphorylation.
* COCMIDRAFT_7335 [STE11] activates COCMIDRAFT_95000 [PBS2] by phosphorylation.
* COCMIDRAFT_95000 [PBS2] activates COCMIDRAFT_8065 [P38] by phosphorylation.
* COCMIDRAFT_8065 [P38] inhibits COCMIDRAFT_100301 [SKO1] and the complex of COCMIDRAFT_102957 [HSL1] + COCMIDRAFT_28541 [PRMT5] by phosphorylation.
* COCMIDRAFT_100301 [SKO1] activates the complex of COCMIDRAFT_87923 [SSN6] + COCMIDRAFT_85789 [TUP1].
* The complex of COCMIDRAFT_102957 [HSL1] + COCMIDRAFT_28541 [PRMT5] inhibits COCMIDRAFT_102781 [SWE1].
* COCMIDRAFT_102781 [SWE1] inhibits COCMIDRAFT_28532 [CLB2] by phosphorylation.
* COCMIDRAFT_38455 [OPY2] binds COCMIDRAFT_22471 [STE50].
* COCMIDRAFT_94035 [SLN1] activates COCMIDRAFT_864 [YPD1] by phosphorylation.
* COCMIDRAFT_864 [YPD1] inhibits COCMIDRAFT_24026 [SSK1] by phosphorylation.
* COCMIDRAFT_24026 [SSK1] activates COCMIDRAFT_6114 [SSK2] by phosphorylation.
* COCMIDRAFT_6114 [SSK2] activates COCMIDRAFT_95000 [PBS2] by phosphorylation.
* COCMIDRAFT_86122 [PTC1] inhibits COCMIDRAFT_8065 [P38] by dephosphorylation.
* COCMIDRAFT_82398 [PTP2_3] inhibits COCMIDRAFT_8065 [P38] by dephosphorylation.
* COCMIDRAFT_23902 [SHO1] activates COCMIDRAFT_109154 [CDC24].
* COCMIDRAFT_34373 [CDC42] activates COCMIDRAFT_99165 [PAK1] and COCMIDRAFT_6036 [YWHAE]/COCMIDRAFT_89213 [YWHAE].
* COCMIDRAFT_6036 [YWHAE]/COCMIDRAFT_89213 [YWHAE] activates COCMIDRAFT_99165 [PAK1].
* COCMIDRAFT_22471 [STE50] activates COCMIDRAFT_7335 [STE11].
* COCMIDRAFT_38455 [OPY2] activates COCMIDRAFT_22471 [STE50].

Genes:
* COCMIDRAFT_104777: hypothetical protein [K11234]
* COCMIDRAFT_95084: hypothetical protein [K11213]
* COCMIDRAFT_38029: hypothetical protein [K04627]
* COCMIDRAFT_6543: hypothetical protein [K04627]
* COCMIDRAFT_25198: hypothetical protein [K02218; EC 2.7.11.1]
* COCMIDRAFT_35563: hypothetical protein [K10591; EC 2.3.2.26]
* COCMIDRAFT_27000: hypothetical protein [K04536]
* COCMIDRAFT_89020: hypothetical protein [K07973]
* COCMIDRAFT_100089: hypothetical protein [K19838]
* COCMIDRAFT_109154: hypothetical protein [K11236]
* COCMIDRAFT_34373: hypothetical protein [K04393]
* COCMIDRAFT_9101: hypothetical protein [K19839]
* COCMIDRAFT_37850: hypothetical protein [K11237]
* COCMIDRAFT_99165: hypothetical protein [K04409; EC 2.7.11.1]
* COCMIDRAFT_39346: hypothetical protein [K19833; EC 2.7.11.1]
* COCMIDRAFT_86004: hypothetical protein [K11238]
* COCMIDRAFT_7335: hypothetical protein [K11228; EC 2.7.11.25]
* COCMIDRAFT_22471: hypothetical protein [K19841]
* COCMIDRAFT_100322: hypothetical protein [K11226; EC 2.7.12.2]
* COCMIDRAFT_79434: hypothetical protein [K04371; EC 2.7.11.24]
* COCMIDRAFT_82398: hypothetical protein [K19806; EC 3.1.3.48]
* COCMIDRAFT_28076: hypothetical protein [K11240; EC 3.1.3.48]
* COCMIDRAFT_90696: hypothetical protein [K11215]
* COCMIDRAFT_35783: hypothetical protein [K12412]
* COCMIDRAFT_23783: hypothetical protein [K11244]
* COCMIDRAFT_41420: hypothetical protein [K11244]
* COCMIDRAFT_88060: hypothetical protein [K19842]
* COCMIDRAFT_9675: hypothetical protein [K00888; EC 2.7.1.67]
* COCMIDRAFT_4551: hypothetical protein [K00889; EC 2.7.1.68]
* COCMIDRAFT_26813: hypothetical protein [K04513]
* COCMIDRAFT_27915: hypothetical protein [K04513]
* COCMIDRAFT_26982: hypothetical protein [K19845]
* COCMIDRAFT_27731: hypothetical protein [K06276; EC 2.7.11.1]
* COCMIDRAFT_84874: hypothetical protein [K08294; EC 2.7.12.2]
* COCMIDRAFT_27992: hypothetical protein [K09265]
* COCMIDRAFT_87462: glycosyltransferase family 48 protein [K00706; EC 2.4.1.34]
* COCMIDRAFT_85045: hypothetical protein [K15174]
* COCMIDRAFT_8533: hypothetical protein [K06648]
* COCMIDRAFT_28532: hypothetical protein [K23469]
* COCMIDRAFT_23902: hypothetical protein [K11246]
* COCMIDRAFT_38455: hypothetical protein [K19850]
* COCMIDRAFT_94035: hypothetical protein [K11231; EC 2.7.13.3]
* COCMIDRAFT_864: hypothetical protein [K11232]
* COCMIDRAFT_24026: hypothetical protein [K11233]
* COCMIDRAFT_6114: hypothetical protein [K11230; EC 2.7.11.25]
* COCMIDRAFT_95000: hypothetical protein [K11227; EC 2.7.12.2]
* COCMIDRAFT_8065: hypothetical protein [K04441; EC 2.7.11.24]
* COCMIDRAFT_86122: hypothetical protein [K19704; EC 3.1.3.16]
* COCMIDRAFT_107836: hypothetical protein [K00006; EC 1.1.1.8]
* COCMIDRAFT_104960: hypothetical protein [K03781; EC 1.11.1.6]
* COCMIDRAFT_25885: hypothetical protein [K03781; EC 1.11.1.6]
* COCMIDRAFT_79517: hypothetical protein [K03781; EC 1.11.1.6]
* COCMIDRAFT_88870: hypothetical protein [K03781; EC 1.11.1.6]
* COCMIDRAFT_100301: hypothetical protein [K09051]
* COCMIDRAFT_87923: hypothetical protein [K06665]
* COCMIDRAFT_85789: hypothetical protein [K06666]
* COCMIDRAFT_102957: hypothetical protein [K02515; EC 2.7.11.-]
* COCMIDRAFT_28541: hypothetical protein [K02516; EC 2.1.1.320]
* COCMIDRAFT_102781: hypothetical protein [K03114; EC 2.7.11.1]
* COCMIDRAFT_6036: hypothetical protein [K06630]
* COCMIDRAFT_89213: hypothetical protein [K06630]
